MapMan bin: Protein biosynthesis > organelle machinery > mitochondrial ribosome > small ribosomal subunit proteome > component mtRPS21 or psRPS21
Species: Olea europaea
Database: MapMan bin assignment (PLAZA 5.0)
Identifier: 17.7.1.2.18
Parent bin: Protein biosynthesis > organelle machinery > mitochondrial ribosome > small ribosomal subunit proteome

Genes assigned to this bin (5):
- Oeu011754.1
- Oeu044613.1
- Oeu022067.1
- Oeu011964.1
- Oeu011963.1
